Glutathione metabolism in Faecalibacter rhinopitheci

Class: Sulfur metabolism. Proteins placed by automatic annotation (unreviewed entries).

Member: glutathione gamma-glutamate hydrolase (EC 3.4.19.13); gamma-glutamyltransferase (EC 2.3.2.2). Genes: ggt (IM532_06305, A0A8J7FPK4)
  an S-substituted glutathione + H2O = an S-substituted L-cysteinylglycine + L-glutamate [RHEA:59468]
  an N-terminal (5-L-glutamyl)-[peptide] + an alpha-amino acid = 5-L-glutamyl amino acid + an N-terminal L-alpha-aminoacyl-[peptide] [RHEA:23904]
  glutathione + H2O = L-cysteinylglycine + L-glutamate [RHEA:28807]
